A KEGG organism pathway
Organism: Mycobacterium malmoense (Prokaryotes > Bacteria > Actinomycetota > Mycobacterium)
The steps and any description are KEGG's general ones. This genome's genes are matched to them by orthology.

Reaction sequence 1
1) 5-Phospho-alpha-D-ribose 1-diphosphate <=> 1-(5-Phospho-D-ribosyl)-ATP. 1-(5-Phospho-D-ribosyl)-ATP + Diphosphate <=> ATP + 5-Phospho-alpha-D-ribose 1-diphosphate (R01071, EC 2.4.2.17). Catalysed by ATP phosphoribosyltransferase: hisG (K3U93_13960).
2) 1-(5-Phospho-D-ribosyl)-ATP => Phosphoribosyl-AMP. 1-(5-Phospho-D-ribosyl)-ATP + H2O <=> Phosphoribosyl-AMP + Diphosphate (R04035, EC 3.6.1.31). Catalysed by phosphoribosyl-ATP pyrophosphohydrolase: K3U93_13965.
3) Phosphoribosyl-AMP => 5-(5-Phospho-D-ribosylaminoformimino)-1-(5-phosphoribosyl)-imidazole-4-carboxamide. Phosphoribosyl-AMP + H2O <=> 5-(5-Phospho-D-ribosylaminoformimino)-1-(5-phosphoribosyl)-imidazole-4-carboxamide (R04037, EC 3.5.4.19). Catalysed by phosphoribosyl-AMP cyclohydrolase: hisI (K3U93_11050).
4) 5-(5-Phospho-D-ribosylaminoformimino)-1-(5-phosphoribosyl)-imidazole-4-carboxamide <=> N-(5'-Phospho-D-1'-ribulosylformimino)-5-amino-1-(5''-phospho-D-ribosyl)-4-imidazolecarboxamide (R04640, EC 5.3.1.16). Catalysed by phosphoribosyl isomerase A: priA (K3U93_11035).
5) N-(5'-Phospho-D-1'-ribulosylformimino)-5-amino-1-(5''-phospho-D-ribosyl)-4-imidazolecarboxamide => D-erythro-1-(Imidazol-4-yl)glycerol 3-phosphate. N-(5'-Phospho-D-1'-ribulosylformimino)-5-amino-1-(5''-phospho-D-ribosyl)-4-imidazolecarboxamide + L-Glutamine <=> D-erythro-1-(Imidazol-4-yl)glycerol 3-phosphate + 1-(5'-Phosphoribosyl)-5-amino-4-imidazolecarboxamide + L-Glutamate (R04558, EC 4.3.2.10). Catalysed by imidazole glycerol-phosphate synthase subunit HisF: hisF (K3U93_11045); imidazole glycerol-phosphate synthase subunit HisH: hisH (K3U93_11030).
6) D-erythro-1-(Imidazol-4-yl)glycerol 3-phosphate => 3-(Imidazol-4-yl)-2-oxopropyl phosphate. D-erythro-1-(Imidazol-4-yl)glycerol 3-phosphate <=> 3-(Imidazol-4-yl)-2-oxopropyl phosphate + H2O (R03457, EC 4.2.1.19). Catalysed by imidazoleglycerol-phosphate dehydratase: hisB (K3U93_11025).
7) 3-(Imidazol-4-yl)-2-oxopropyl phosphate <=> L-Histidinol phosphate. L-Histidinol phosphate + 2-Oxoglutarate <=> 3-(Imidazol-4-yl)-2-oxopropyl phosphate + L-Glutamate (R03243, EC 2.6.1.9). Catalysed by histidinol-phosphate aminotransferase: K3U93_23945, K3U93_04605, K3U93_11020, cobC (K3U93_14795).
8) L-Histidinol phosphate => L-Histidinol. L-Histidinol phosphate + H2O <=> L-Histidinol + Orthophosphate (R03013, EC 3.1.3.15). Catalysed by histidinol-phosphatase: hisN (K3U93_06940).
9) L-Histidinol => L-Histidinal. L-Histidinol + NAD+ <=> L-Histidinal + NADH + H+ (R03012, EC 1.1.1.23). Catalysed by histidinol dehydrogenase: hisD (K3U93_11015).
10) L-Histidinal => L-Histidine. L-Histidinal + H2O + NAD+ <=> L-Histidine + NADH + H+ (R01163, EC 1.1.1.23). Catalysed by histidinol dehydrogenase: hisD.

Reaction sequence 2
1) L-Glutamate + L-Cysteine => gamma-L-Glutamyl-L-cysteine. ATP + L-Glutamate + L-Cysteine <=> ADP + Orthophosphate + gamma-L-Glutamyl-L-cysteine (R00894, EC 6.3.2.2). Catalysed by glutamate---cysteine ligase: egtA (K3U93_23425).
2) New starting compound: L-Histidine => Hercynine. L-Histidine + 3 S-Adenosyl-L-methionine + H+ <=> Hercynine + 3 S-Adenosyl-L-homocysteine (R01169, EC 2.1.1.44). Catalysed by L-histidine Nalpha-methyltransferase: egtD (K3U93_23410).
3) gamma-L-Glutamyl-L-cysteine + Hercynine => gamma-L-Glutamyl-S-(hercyn-2-yl)-L-cysteine S-oxide. Hercynine + gamma-L-Glutamyl-L-cysteine + Oxygen <=> gamma-L-Glutamyl-S-(hercyn-2-yl)-L-cysteine S-oxide + H2O (R11013, EC 1.14.99.50). Catalysed by gamma-glutamyl hercynylcysteine S-oxide synthase: egtB (K3U93_23420).
4) gamma-L-Glutamyl-S-(hercyn-2-yl)-L-cysteine S-oxide => S-(Hercyn-2-yl)-L-cysteine S-oxide. gamma-L-Glutamyl-S-(hercyn-2-yl)-L-cysteine S-oxide + H2O <=> S-(Hercyn-2-yl)-L-cysteine S-oxide + L-Glutamate (R11021, EC 3.5.1.118). Catalysed by gamma-glutamyl hercynylcysteine S-oxide hydrolase: egtC (K3U93_23415).
5) S-(Hercyn-2-yl)-L-cysteine S-oxide => Ergothioneine. S-(Hercyn-2-yl)-L-cysteine S-oxide + Reduced acceptor <=> Ergothioneine + Pyruvate + Ammonia + Acceptor (R11023, EC 4.4.1.36). Catalysed by hercynylcysteine S-oxide lyase: egtE (K3U93_23405).

Further reactions
* Imidazole-4-acetaldehyde => Imidazole-4-acetate. Imidazole-4-acetaldehyde + NAD+ + H2O <=> Imidazole-4-acetate + NADH + H+ (R04065, EC 1.2.1.3). Catalysed by aldehyde dehydrogenase (NAD+): K3U93_16820, K3U93_18235, K3U93_18725, K3U93_22020, K3U93_01440, K3U93_02000, K3U93_03640.
* N-Methylhistamine => Methylimidazole acetaldehyde. N-Methylhistamine + H2O + Oxygen <=> Methylimidazole acetaldehyde + Ammonia + Hydrogen peroxide (R04674, EC 1.4.3.4). Catalysed by monoamine oxidase: K3U93_06735.

The pathway described above: Histidine metabolism - Mycobacterium malmoense
KEGG pathway mmam00340
Class: Metabolism > Amino acid metabolism

Modules complete in this genome
* Histidine biosynthesis, PRPP => histidine (M00026)
* Ergothioneine biosynthesis, bacteria, histidine => ergothioneine (M01062)
